Metabolism of fat-soluble vitamins

Organism: Danio rerio
Source: Reactome R-DRE-6806667; GO: fat-soluble vitamin biosynthetic process (GO:0042362)

Inferred computationally, by protein orthology, from the curated human pathway; names of forms and residue numbers follow that pathway's proteins.

Part of: Metabolism of vitamins and cofactors
Contains the pathways:
- Metabolism of vitamin K
- Retinoid metabolism and transport
- Vitamin E transport

PMID: 22516726, 15951480, 16011460

Participating genes (sub-pathways included) (14): akr1b1.1, akr1b1.2, bco1, bco2a, lratb.1, rbp1.1, rbp2a, rbp4, rdh12, ttpa, ttr, ubiad1, vkorc1, vkorc1l1